Pyrimidine degradation in Thermoflexus hugenholtzii

Genome GCF_018771565.1 (Chloroflexota); 6 of 7 orthologous groups present.

- SsuD, Pyrimidine monooxygenase RutA (COG2141; EC 1.14.99.46): KNN16_RS01740 (WP_299285963.1, 295 aa), KNN16_RS05225 (WP_303899597.1, 336 aa), KNN16_RS08015 (WP_299287219.1, 331 aa)
- PncA, Ureidoacrylate amidohydrolase (COG1335; EC 3.5.1.110): KNN16_RS11855 (WP_303897136.1, 204 aa)
- RidA, Enamine deaminase RidA (COG0251; EC 3.5.99.10): KNN16_RS09510 (WP_299287207.1, 138 aa)
- NfnB, Malonic semialdehyde reductase (COG0778; EC 1.1.1.298): KNN16_RS00105 (WP_299287513.1, 188 aa), KNN16_RS08520 (WP_303896380.1, 214 aa)
- YdfG, 3-hydroxy acid dehydrogenase (COG4221; 1.1.1.298;EC 1.1.1.381): KNN16_RS01185 (WP_299287532.1, 220 aa)
- RutF, NADH-flavin reductase (COG1853; EC 1.5.1.42): KNN16_RS01110 (WP_273095653.1, 160 aa), KNN16_RS07245 (WP_303900433.1, 167 aa)
Not found in this genome: UraA (COG2233)
